L-arginine biosynthesis in Thermoactinomyces daqus

Class: Amino-acid biosynthesis. Proteins placed by automatic annotation (unreviewed entries).

Sub-pathway: N(2)-acetyl-L-ornithine from L-glutamate
Step 1 of 4: amino-acid N-acetyltransferase (EC 2.3.1.1); glutamate N-acetyltransferase (EC 2.3.1.35). Genes: argJ (H1164_02495, A0A7W2AGL0)
  L-glutamate + acetyl-CoA = N-acetyl-L-glutamate + CoA + H(+) [RHEA:24292]
  N(2)-acetyl-L-ornithine + L-glutamate = N-acetyl-L-glutamate + L-ornithine [RHEA:15349]
Step 2 of 4: acetylglutamate kinase (EC 2.7.2.8). Genes: argB (H1164_02490, A0A7W2AH37)
  N-acetyl-L-glutamate + ATP = N-acetyl-L-glutamyl 5-phosphate + ADP [RHEA:14629]
Step 3 of 4: N-acetyl-gamma-glutamyl-phosphate reductase (EC 1.2.1.38). Genes: argC (H1164_02500, A0A7W1X803)
  N-acetyl-L-glutamate 5-semialdehyde + phosphate + NADP(+) = N-acetyl-L-glutamyl 5-phosphate + NADPH + H(+) [RHEA:21588]
Step 4 of 4: acetylornithine transaminase (EC 2.6.1.11). Genes: argD (H1164_02485, A0A7W2AHJ5)
  N(2)-acetyl-L-ornithine + 2-oxoglutarate = N-acetyl-L-glutamate 5-semialdehyde + L-glutamate [RHEA:18049]

Sub-pathway: carbamoyl phosphate from bicarbonate
Step 1 of 1: carbamoyl-phosphate synthase (glutamine-hydrolyzing) (EC 6.3.5.5). Genes: carA (H1164_06295, A0A7W1X9M0)
  hydrogencarbonate + L-glutamine + 2 ATP + H2O = carbamoyl phosphate + L-glutamate + 2 ADP + phosphate + 2 H(+) [RHEA:18633]
  L-glutamine + H2O = L-glutamate + NH4(+) [RHEA:15889]
Step 1 of 1: carbamoyl-phosphate synthase (glutamine-hydrolyzing) (EC 6.3.5.5); carbamoyl-phosphate synthase (ammonia) (EC 6.3.4.16). Genes: carB (H1164_06290, A0A7W1X9H8)
  hydrogencarbonate + L-glutamine + 2 ATP + H2O = carbamoyl phosphate + L-glutamate + 2 ADP + phosphate + 2 H(+) [RHEA:18633]
  hydrogencarbonate + NH4(+) + 2 ATP = carbamoyl phosphate + 2 ADP + phosphate + 2 H(+) [RHEA:18029]

Sub-pathway: L-arginine from L-ornithine and carbamoyl phosphate
Step 2 of 3: argininosuccinate synthase (EC 6.3.4.5). Genes: argG (H1164_08740, A0A7W1XA76)
  L-citrulline + L-aspartate + ATP = 2-(N(omega)-L-arginino)succinate + AMP + diphosphate + H(+) [RHEA:10932]
Step 3 of 3: argininosuccinate lyase (EC 4.3.2.1). Genes: argH (H1164_00795, A0A7W1X7L3), argH (H1164_08745, A0A7W1XAE0)
  2-(N(omega)-L-arginino)succinate = fumarate + L-arginine [RHEA:24020]

Not placed at a step:
Other members. Genes: argR (H1164_08610, A0A7W1XAF7)
